Gut microbiome atlas model msp_1929: Transport
Organism: unclassified ML615J-28 Tenericutes (metagenomic species pangenome msp_1929)
144 reactions.
The model file names no subsystems; reactions are grouped by the subsystem or pathway that their identifiers have in BiGG, VMH, KEGG or MetaCyc, so a group may be only a fragment of its pathway.

1. t_Cl
   Cl- [boundary] ⇌ Cl- [cytosol]

2. t_Sulfate
   Sulfate [boundary] ⇌ Sulfate [cytosol]

3. t_Cu2+
   Cu2+ [boundary] ⇌ Cu2+ [cytosol]

4. t_Mg
   Mg [boundary] ⇌ Mg [cytosol]

5. t_Ca2+
   Ca2+ [boundary] ⇌ Ca2+ [cytosol]

6. t_NH3
   NH3 [boundary] ⇌ NH3 [cytosol]

7. t_H2O
   H2O [boundary] ⇌ H2O [cytosol]

8. t_Biomass
   Biomass [boundary] ⇌ Biomass [cytosol]

9. t_Butyrate
   Butyrate [boundary] ⇌ Butyrate [cytosol]

10. t_D-Lactate
   D-Lactate [boundary] ⇌ D-Lactate [cytosol]

11. t_Ethanol
   Ethanol [boundary] ⇌ Ethanol [cytosol]

12. t_Formate
   Formate [boundary] ⇌ Formate [cytosol]

13. t_H2
   H2 [boundary] ⇌ H2 [cytosol]

14. t_L-Lactate
   L-Lactate [boundary] ⇌ L-Lactate [cytosol]

15. t_Phosphate
   Phosphate [boundary] ⇌ Phosphate [cytosol]

16. t_Propionate
   Propionate [boundary] ⇌ Propionate [cytosol]

17. t_O2
   O2 [boundary] ⇌ O2 [cytosol]

18. t_D-Glucose
   D-Glucose [boundary] ⇌ D-Glucose [cytosol]

19. t_CO2
   CO2 [boundary] ⇌ CO2 [cytosol]

20. t_Acetate
   Acetate [boundary] ⇌ Acetate [cytosol]

21. t_Succinate
   Succinate [boundary] ⇌ Succinate [cytosol]

22. t_H2S
   H2S [boundary] ⇌ H2S [cytosol]

23. t_Fe2
   Fe2+ [boundary] ⇌ Fe2+ [cytosol]

24. t_fe3
   fe3 [boundary] ⇌ fe3 [cytosol]

25. t_Acetaldehyde
   Acetaldehyde [boundary] ⇌ Acetaldehyde [cytosol]

26. t_Adenosine
   Adenosine [boundary] ⇌ Adenosine [cytosol]

27. t_AMP
   AMP [boundary] ⇌ AMP [cytosol]

28. t_Amylotriose
   Amylotriose [boundary] ⇌ Amylotriose [cytosol]

29. t_BIOT
   BIOT [boundary] ⇌ BIOT [cytosol]

30. t_Choline
   Choline [boundary] ⇌ Choline [cytosol]

31. t_Cytidine
   Cytidine [boundary] ⇌ Cytidine [cytosol]

32. t_Cytosine
   Cytosine [boundary] ⇌ Cytosine [cytosol]

33. t_DAlanine
   D-Alanine [boundary] ⇌ D-Alanine [cytosol]

34. t_Deoxyadenosine
   Deoxyadenosine [boundary] ⇌ Deoxyadenosine [cytosol]

35. t_Deoxycytidine
   Deoxycytidine [boundary] ⇌ Deoxycytidine [cytosol]

36. t_Deoxyguanosine
   Deoxyguanosine [boundary] ⇌ Deoxyguanosine [cytosol]

37. t_Deoxyinosine
   Deoxyinosine [boundary] ⇌ Deoxyinosine [cytosol]

38. t_Deoxyuridine
   Deoxyuridine [boundary] ⇌ Deoxyuridine [cytosol]

39. t_DRibose
   D-Ribose [boundary] ⇌ D-Ribose [cytosol]

40. t_GLUM
   GLUM [boundary] ⇌ GLUM [cytosol]

41. t_Glycerol
   Glycerol [boundary] ⇌ Glycerol [cytosol]

42. t_GSH
   GSH [boundary] ⇌ GSH [cytosol]

43. t_Guanine
   Guanine [boundary] ⇌ Guanine [cytosol]

44. t_H2S2O3
   H2S2O3 [boundary] ⇌ H2S2O3 [cytosol]

45. t_Heme
   Heme [boundary] ⇌ Heme [cytosol]

46. t_Homocysteine
   Homocysteine [boundary] ⇌ Homocysteine [cytosol]

47. t_HYXN
   HYXN [boundary] ⇌ HYXN [cytosol]

48. t_Inosine
   Inosine [boundary] ⇌ Inosine [cytosol]

49. t_LACT
   LACT [boundary] ⇌ LACT [cytosol]

50. t_LAlanine
   L-Alanine [boundary] ⇌ L-Alanine [cytosol]

51. t_LArabinose
   L-Arabinose [boundary] ⇌ L-Arabinose [cytosol]

52. t_LArginine
   L-Arginine [boundary] ⇌ L-Arginine [cytosol]

53. t_LAsparagine
   L-Asparagine [boundary] ⇌ L-Asparagine [cytosol]

54. t_LAspartate
   L-Aspartate [boundary] ⇌ L-Aspartate [cytosol]

55. t_LCysteine
   L-Cysteine [boundary] ⇌ L-Cysteine [cytosol]

56. t_LGlutamate
   L-Glutamate [boundary] ⇌ L-Glutamate [cytosol]

57. t_LGlutamine
   L-Glutamine [boundary] ⇌ L-Glutamine [cytosol]

58. t_LHistidine
   L-Histidine [boundary] ⇌ L-Histidine [cytosol]

59. t_LInositol
   L-Inositol [boundary] ⇌ L-Inositol [cytosol]

60. t_LIsoleucine
   L-Isoleucine [boundary] ⇌ L-Isoleucine [cytosol]

61. t_LLeucine
   L-Leucine [boundary] ⇌ L-Leucine [cytosol]

62. t_LLysine
   L-Lysine [boundary] ⇌ L-Lysine [cytosol]

63. t_LMethionine
   L-Methionine [boundary] ⇌ L-Methionine [cytosol]

64. t_LPhenylalanine
   L-Phenylalanine [boundary] ⇌ L-Phenylalanine [cytosol]

65. t_LThreonine
   L-Threonine [boundary] ⇌ L-Threonine [cytosol]

66. t_LTryptophan
   L-Tryptophan [boundary] ⇌ L-Tryptophan [cytosol]

67. t_LTyrosine
   L-Tyrosine [boundary] ⇌ L-Tyrosine [cytosol]

68. t_LValine
   L-Valine [boundary] ⇌ L-Valine [cytosol]

69. t_Maltose
   Maltose [boundary] ⇌ Maltose [cytosol]

70. t_Niacin
   Niacin [boundary] ⇌ Niacin [cytosol]

71. t_Ornithine
   Ornithine [boundary] ⇌ Ornithine [cytosol]

72. t_PPi
   PPi [boundary] ⇌ PPi [cytosol]

73. t_Pyridoxol
   Pyridoxol [boundary] ⇌ Pyridoxol [cytosol]

74. t_XAN
   XAN [boundary] ⇌ XAN [cytosol]

75. t_5Deoxyadenosine
   5'-Deoxyadenosine [boundary] ⇌ 5'-Deoxyadenosine [cytosol]

76. t_Acetoacetate
   Acetoacetate [boundary] ⇌ Acetoacetate [cytosol]

77. t_Calomide
   Calomide [boundary] ⇌ Calomide [cytosol]

78. t_Cbl
   Cbl [boundary] ⇌ Cbl [cytosol]

79. t_CysGly
   Cys-Gly [boundary] ⇌ Cys-Gly [cytosol]

80. t_Glycine
   Glycine [boundary] ⇌ Glycine [cytosol]

81. t_Glycolaldehyde
   Glycolaldehyde [boundary] ⇌ Glycolaldehyde [cytosol]

82. t_LProline
   L-Proline [boundary] ⇌ L-Proline [cytosol]

83. t_Maltohexaose
   Maltohexaose [boundary] ⇌ Maltohexaose [cytosol]

84. t_Methanol
   Methanol [boundary] ⇌ Methanol [cytosol]

85. t_NAcetylDglucosamine
   N-Acetyl-D-glucosamine [boundary] ⇌ N-Acetyl-D-glucosamine [cytosol]

86. t_PM
   PM [boundary] ⇌ PM [cytosol]

87. t_Putrescine
   Putrescine [boundary] ⇌ Putrescine [cytosol]

88. t_Pyridoxal
   Pyridoxal [boundary] ⇌ Pyridoxal [cytosol]

89. t_Riboflavin
   Riboflavin [boundary] ⇌ Riboflavin [cytosol]

90. t_Sorbitol
   Sorbitol [boundary] ⇌ Sorbitol [cytosol]

91. t_Spermidine
   Spermidine [boundary] ⇌ Spermidine [cytosol]

92. t_Thiamin
   Thiamin [boundary] ⇌ Thiamin [cytosol]

93. t_Thymidine
   Thymidine [boundary] ⇌ Thymidine [cytosol]

94. t_Thyminose
   Thyminose [boundary] ⇌ Thyminose [cytosol]

95. t_Uracil
   Uracil [boundary] ⇌ Uracil [cytosol]

96. t_Uridine
   Uridine [boundary] ⇌ Uridine [cytosol]

97. t_Mn2+
   Mn2+ [boundary] ⇌ Mn2+ [cytosol]

98. t_Formaldehyde
   Formaldehyde [boundary] ⇌ Formaldehyde [cytosol]

99. t_Fumarate
   Fumarate [boundary] ⇌ Fumarate [cytosol]

100. t_Adenine
   Adenine [boundary] ⇌ Adenine [cytosol]

101. t_Nicotinamide
   Nicotinamide [boundary] ⇌ Nicotinamide [cytosol]

102. t_4-Hydroxybenzoate
   4-Hydroxybenzoate [boundary] ⇌ 4-Hydroxybenzoate [cytosol]

103. t_Co2+
   Co2+ [boundary] ⇌ Co2+ [cytosol]

104. t_D-Glutamate
   D-Glutamate [boundary] ⇌ D-Glutamate [cytosol]

105. t_Chorismate
   Chorismate [boundary] ⇌ Chorismate [cytosol]

106. t_Folate
   Folate [boundary] ⇌ Folate [cytosol]

107. t_N-Acetyl-D-mannosamine
   N-Acetyl-D-mannosamine [boundary] ⇌ N-Acetyl-D-mannosamine [cytosol]

108. t_Siroheme
   Siroheme [boundary] ⇌ Siroheme [cytosol]

109. t_Selenate
   Selenate [boundary] ⇌ Selenate [cytosol]

110. t_Menaquinone 7
   Menaquinone 7 [boundary] ⇌ Menaquinone 7 [cytosol]

111. NADH dehydrogenase (menaquinone-7 & 4 protons), EC 1.6.5.3
   NADH [cytosol] + 5 H+ [cytosol] + Menaquinone 7 [cytosol] → NAD [cytosol] + mql7 [cytosol] + 4 H+ [extracellularC]

112. NADH dehydrogenase (Menaquinone 7 & 2 protons)
   NADH [cytosol] + 3 H+ [cytosol] + Menaquinone 7 [cytosol] → NAD [cytosol] + mql7 [cytosol] + 2 H+ [extracellularC]

113. t_2-Demethylmenaquinone 8
   2-Demethylmenaquinone 8 [boundary] ⇌ 2-Demethylmenaquinone 8 [cytosol]

114. NADH dehydrogenase (demethylmenaquinone-8 & 3 protons) (periplasm), EC 1.6.5.3
   NADH [cytosol] + 2-Demethylmenaquinone 8 [cytosol] + H+ [extracellularC] → NAD [cytosol] + 2-Demethylmenaquinol 8 [cytosol]

115. NADH dehydrogenase (demethylmenaquinone-8 & 2.8 protons), EC 1.6.5.3
   NADH [cytosol] + 3.8 H+ [cytosol] + 2-Demethylmenaquinone 8 [cytosol] → NAD [cytosol] + 2-Demethylmenaquinol 8 [cytosol] + 2.8 H+ [extracellularC]

116. t_Menaquinone 8
   Menaquinone 8 [boundary] ⇌ Menaquinone 8 [cytosol]

117. NADH dehydrogenase (menaquinone-8 & 3 protons) (periplasm), EC 1.6.5.3
   NADH [cytosol] + 4 H+ [cytosol] + Menaquinone 8 [cytosol] → NAD [cytosol] + Menaquinol 8 [cytosol] + 3 H+ [extracellularC]

118. NADH dehydrogenase (menaquinone-8 & 2 protons), EC 1.6.5.3
   NADH [cytosol] + 3 H+ [cytosol] + Menaquinone 8 [cytosol] → NAD [cytosol] + Menaquinol 8 [cytosol] + 2 H+ [extracellularC]

119. t_Ubiquinone-8
   Ubiquinone-8 [boundary] ⇌ Ubiquinone-8 [cytosol]

120. t_2-Oxobutyrate
   2-Oxobutyrate [boundary] ⇌ 2-Oxobutyrate [cytosol]

121. t_Glycerol-3-phosphate
   Glycerol-3-phosphate [boundary] ⇌ Glycerol-3-phosphate [cytosol]

122. t_H+
   H+ [boundary] ⇌ H+ [cytosol]

123. t_Nicotinamide ribonucleotide
   Nicotinamide ribonucleotide [boundary] ⇌ Nicotinamide ribonucleotide [cytosol]

124. t_PAN
   PAN [boundary] ⇌ PAN [cytosol]

125. t_Pyridoxal phosphate
   Pyridoxal phosphate [boundary] ⇌ Pyridoxal phosphate [cytosol]

126. t_Zn2+
   Zn2+ [boundary] ⇌ Zn2+ [cytosol]

127. t_1,2-Diacyl-sn-glycerol dioctadecanoyl
   1,2-Diacyl-sn-glycerol dioctadecanoyl [boundary] ⇌ 1,2-Diacyl-sn-glycerol dioctadecanoyl [cytosol]

128. t_meso-2,6-Diaminopimelate
   meso-2,6-Diaminopimelate [boundary] ⇌ meso-2,6-Diaminopimelate [cytosol]

129. t_L-Serine
   L-Serine [boundary] ⇌ L-Serine [cytosol]

130. t_D-Mannose
   D-Mannose [boundary] ⇌ D-Mannose [cytosol]

131. t_beta D-Galactose
   beta D-Galactose [boundary] ⇌ beta D-Galactose [cytosol]

132. t_L-Fucose
   L-Fucose [boundary] ⇌ L-Fucose [cytosol]

133. t_Arabinan
   Arabinan [boundary] ⇌ Arabinan [cytosol]

134. t_Starch
   Starch [boundary] ⇌ Starch [cytosol]

135. t_octanoate
   octanoate [boundary] ⇌ octanoate [cytosol]

136. t_Amylose
   Amylose [boundary] ⇌ Amylose [cytosol]

137. t_Isovaleric_acid
   Isovaleric acid [boundary] ⇌ Isovaleric acid [cytosol]

138. t_H2O2
   H2O2 [boundary] ⇌ H2O2 [cytosol]

139. NADH dehydrogenase (ubiquinone-8 & 3 protons) (periplasm), EC 1.6.5.3
   NADH [cytosol] + 4 H+ [cytosol] + Ubiquinone-8 [cytosol] → NAD [cytosol] + Ubiquinol-8 [cytosol] + 3 H+ [extracellularC]

140. NADH:ubiquinone oxidoreductase, EC 1.6.5.3, 1.6.99.3
   QH2 [cytosol] → Q [cytosol] + 2 H+ [extracellularC]

141. NADH dehydrogenase (ubiquinone-8 & 4 protons), EC 1.6.5.3
   NADH [cytosol] + 5 H+ [cytosol] + Ubiquinone-8 [cytosol] → NAD [cytosol] + Ubiquinol-8 [cytosol] + 4 H+ [extracellularC]

142. NADH dehydrogenase (methylmenaquinone-7 & 4 protons), EC 1.6.5.3
   NADH [cytosol] + 5 H+ [cytosol] + methylmenaquinone 7 [cytosol] → NAD [cytosol] + methymenaquinol 7 [cytosol] + 4 H+ [extracellularC]

143. NADH dehydrogenase (ubiquinone-8 & 3.5 protons), EC 1.6.5.3
   NADH [cytosol] + 4.5 H+ [cytosol] + Ubiquinone-8 [cytosol] → NAD [cytosol] + Ubiquinol-8 [cytosol] + 3.5 H+ [extracellularC]

144. t_Sulfite
   Sulfite [boundary] ⇌ Sulfite [cytosol]